Pathway: Ether lipid metabolism - Saliniradius amylolyticus
KEGG pathway salh00565
Organism: Saliniradius amylolyticus (Prokaryotes > Bacteria > other Gammaproteobacteria > Saliniradius)
The steps and any description are KEGG's general ones. This genome's genes are matched to them by orthology.
Class: Metabolism > Lipid metabolism

Reactions:
O-1-Alk-1-enyl-2-acyl-sn-glycero-3-phosphoethanolamine => 1-(1-Alkenyl)-sn-glycero-3-phosphoethanolamine. O-1-Alk-1-enyl-2-acyl-sn-glycero-3-phosphoethanolamine + H2O <=> 1-(1-Alkenyl)-sn-glycero-3-phosphoethanolamine + Carboxylate (R07379, EC 3.1.1.4). Catalysed by phospholipase A1/A2: pldA (HMF8227_02615).
1-Radyl-2-acyl-sn-glycero-3-phosphocholine => 1-Organyl-2-lyso-sn-glycero-3-phosphocholine. 1-Radyl-2-acyl-sn-glycero-3-phosphocholine + H2O <=> 1-Organyl-2-lyso-sn-glycero-3-phosphocholine + Carboxylate (R07387, EC 3.1.1.4). Catalysed by phospholipase A1/A2: pldA.
